Arginine biosynthesis in Sediminicola YIK13

Genome GCF_001430825.1 (Bacteroidota); 11 of 12 orthologous groups present.

- ArgA, N-acetylglutamate synthase (COG1246; EC 2.3.1.1): SB49_RS04430 (WP_062054232.1, 139 aa), SB49_RS05420 (WP_062054575.1, 161 aa), SB49_RS08570 (WP_062055681.1, 151 aa), SB49_RS10440 (WP_062056338.1, 161 aa)
  L-glutamate + acetyl-CoA = N-acetyl-L-glutamate + CoA + H(+)
- ArgB, N-acetylglutamate kinase (COG0548; EC 2.7.2.8): SB49_RS09875 (WP_062056133.1, 259 aa)
  N-acetyl-L-glutamate + ATP = N-acetyl-L-glutamyl 5-phosphate + ADP
- ArgC, N-acetyl-gamma-glutamylphosphate reductase (COG0002; EC 1.2.1.38): SB49_RS09850 (WP_062056123.1, 324 aa)
  N-acetyl-L-glutamate 5-semialdehyde + phosphate + NADP(+) = N-acetyl-L-glutamyl 5-phosphate + NADPH + H(+)
- ArgD, Acetylornithine aminotransferase (COG0160; EC 2.6.1.11): SB49_RS02635 (WP_235537820.1, 1014 aa), SB49_RS14355 (WP_062057929.1, 437 aa)
  N(2)-acetyl-L-ornithine + 2-oxoglutarate = N-acetyl-L-glutamate 5-semialdehyde + L-glutamate
- ArgD, Acetylornithine aminotransferase (COG4992; EC 2.6.1.11;EC 2.6.1.17): SB49_RS01675 (WP_062053250.1, 428 aa), SB49_RS06705 (WP_062058946.1, 392 aa), SB49_RS09860 (WP_062056127.1, 374 aa)
  N(2)-acetyl-L-ornithine + 2-oxoglutarate = N-acetyl-L-glutamate 5-semialdehyde + L-glutamate; N-succinyl-(2S,6S)-2,6-diaminopimelate + 2-oxoglutarate = (S)-2-succinylamino-6-oxoheptanedioate + L-glutamate
- ArgE, Acetylornithine deacetylase (COG0624; EC 3.5.1.16): SB49_RS00810 (WP_062052962.1, 498 aa), SB49_RS01760 (WP_062053281.1, 437 aa), SB49_RS02510 (WP_062053536.1, 431 aa), SB49_RS07115 (WP_062058963.1, 512 aa), SB49_RS08185 (WP_062055564.1, 386 aa), SB49_RS08325 (WP_062055602.1, 432 aa), SB49_RS09880 (WP_062056135.1, 356 aa), SB49_RS13970 (WP_062057722.1, 462 aa)
  N(2)-acetyl-L-ornithine + H2O = L-ornithine + acetate
- CarA, Carbamoylphosphate synthase small subunit (COG0505; EC 6.3.5.5): SB49_RS08670 (WP_062055719.1, 370 aa)
  hydrogencarbonate + L-glutamine + 2 ATP + H2O = carbamoyl phosphate + L-glutamate + 2 ADP + phosphate + 2 H(+)
- CarB, Carbamoylphosphate synthase large subunit (COG0458; EC 6.3.5.5): SB49_RS05815 (WP_062054713.1, 950 aa)
  hydrogencarbonate + L-glutamine + 2 ATP + H2O = carbamoyl phosphate + L-glutamate + 2 ADP + phosphate + 2 H(+)
- ArgF, Ornithine carbamoyltransferase (COG0078; EC 2.1.3.3): SB49_RS09870 (WP_062056131.1, 313 aa)
  carbamoyl phosphate + L-ornithine = L-citrulline + phosphate + H(+)
- ArgG, Argininosuccinate synthase (COG0137; EC 6.3.4.5): SB49_RS09845 (WP_062056121.1, 396 aa)
  L-citrulline + L-aspartate + ATP = 2-(N(omega)-L-arginino)succinate + AMP + diphosphate + H(+)
- ArgH, Argininosuccinate lyase (COG0165; EC 4.3.2.1): SB49_RS09885 (WP_062056137.1, 423 aa)
  2-(N(omega)-L-arginino)succinate = fumarate + L-arginine
Not found in this genome: ArgJ (COG1364)
